Heme O biosynthesis in Leptospira alexanderi serovar Manhao 3 str. L 60

Class: Porphyrin-containing compound metabolism. Proteins placed by automatic annotation (unreviewed entries).

Sub-pathway: heme O from protoheme
Step 1 of 1: heme o synthase (EC 2.5.1.141). Genes: cyoE (LEP1GSC062_3916, V6I8X7)
  heme b + (2E,6E)-farnesyl diphosphate + H2O = Fe(II)-heme o + diphosphate [RHEA:28070]
